Lipoprotein biosynthesis (N-acyl transfer) in Nocardioides anomalus

Class: Protein modification. Proteins placed by automatic annotation (unreviewed entries).

Member: apolipoprotein N-acyltransferase (EC 2.3.1.269). Genes: lnt (G5V58_11100, A0A6G6WD24)
  N-terminal S-1,2-diacyl-sn-glyceryl-L-cysteinyl-[lipoprotein] + a glycerophospholipid = N-acyl-S-1,2-diacyl-sn-glyceryl-L-cysteinyl-[lipoprotein] + a 2-acyl-sn-glycero-3-phospholipid + H(+) [RHEA:48228]
